One subsystem of EMBL GEMs Dinoroseobacter shibae DFL 12 DSM 16493, a genome-scale metabolic model of Dinoroseobacter shibae DFL 12 DSM 16493: 18 reactions and 23 genes.
The model file names no subsystems; reactions are grouped by the subsystem or pathway that their identifiers have in BiGG, VMH, KEGG or MetaCyc, so a group may be only a fragment of its pathway.

1. Cytochrome oxidase bd (ubiquinol-8: 2 protons) (periplasm)
   2 H+ [cytosol] + 0.5 O2 [cytosol] + Ubiquinol-8 [cytosol] => H2O [cytosol] + Ubiquinone-8 [cytosol] + 2 H+ [periplasm]
   Genes: WP_012179349.1 and WP_012179350.1

2. Glycerol-3-phosphate dehydrogenase (ubiquinone-8)
   Glycerol 3-phosphate + Ubiquinone-8 => Dihydroxyacetone phosphate + Ubiquinol-8  (cytosol)
   Genes: WP_012177308.1

3. Glucose dehydrogenase (ubiquinone-8 as acceptor) (periplasm)
   Ubiquinone-8 [cytosol] + D-Glucose [periplasm] + H2O [periplasm] => Ubiquinol-8 [cytosol] + D-Gluconate [periplasm] + H+ [periplasm]
   Genes: WP_012178195.1 or WP_012178961.1

4. D-lactate dehydrogenase
   D-Lactate + Ubiquinone-8 => Pyruvate + Ubiquinol-8  (cytosol)
   Genes: WP_012178639.1

5. L-Lactate dehydrogenase (ubiquinone), EC 1.1.2.3
   L-Lactate + Ubiquinone-8 => Pyruvate + Ubiquinol-8  (cytosol)
   Genes: WP_012177625.1

6. L-Lactate dehydrogenase (menaquinone), EC 1.1.2.3
   L-Lactate + Menaquinone 8 => Menaquinol 8 + Pyruvate  (cytosol)
   Genes: WP_012177625.1

7. NADH dehydrogenase (menaquinone-8 & 0 protons)
   H+ + Menaquinone 8 + Nicotinamide adenine dinucleotide - reduced => Menaquinol 8 + Nicotinamide adenine dinucleotide  (cytosol)
   Genes: WP_012179187.1

8. NADH dehydrogenase (ubiquinone-8 )
   H+ + Nicotinamide adenine dinucleotide - reduced + Ubiquinone-8 => Nicotinamide adenine dinucleotide + Ubiquinol-8  (cytosol)
   Genes: WP_012179187.1

9. NADPH Quinone Reductase (Ubiquinone-8)
   H+ + Nicotinamide adenine dinucleotide phosphate - reduced + Ubiquinone-8 => Nicotinamide adenine dinucleotide phosphate + Ubiquinol-8  (cytosol)
   Genes: WP_012179644.1

10. NAD transhydrogenase, EC 1.6.1.3
   Nicotinamide adenine dinucleotide + Nicotinamide adenine dinucleotide phosphate - reduced => Nicotinamide adenine dinucleotide - reduced + Nicotinamide adenine dinucleotide phosphate  (cytosol)
   Genes: WP_012177906.1 and WP_044027656.1

11. Nitrite Reductase (NADH), EC 1.7.1.4
   5 H+ + 3 Nicotinamide adenine dinucleotide - reduced + Nitrite => 2 H2O + 3 Nicotinamide adenine dinucleotide + Ammonium  (cytosol)
   Genes: WP_012178339.1 and WP_012178340.1

12. QRr
   H+ + Nicotinamide adenine dinucleotide phosphate - reduced + Ubiquinone => Nicotinamide adenine dinucleotide phosphate + Ubiquinol  (cytosol)
   Genes: WP_044028213.1

13. NAD(P) transhydrogenase (periplasm), EC 1.6.1.1
   Nicotinamide adenine dinucleotide - reduced [cytosol] + Nicotinamide adenine dinucleotide phosphate [cytosol] + 2 H+ [periplasm] => 2 H+ [cytosol] + Nicotinamide adenine dinucleotide [cytosol] + Nicotinamide adenine dinucleotide phosphate - reduced [cytosol]
   Genes: WP_012177906.1 and WP_044027656.1

14. Thioredoxin reductase (NADPH), EC 1.8.1.9
   H+ + Nicotinamide adenine dinucleotide phosphate - reduced + Oxidized thioredoxin => Nicotinamide adenine dinucleotide phosphate + Reduced thioredoxin  (cytosol)
   Genes: WP_012176717.1 or WP_012178605.1 or WP_012179315.1 or WP_012179724.1 or (WP_012176717.1 and WP_012179315.1) or (WP_012179315.1 and WP_012180096.1)

15. CYO1a
   2 H+ [cytosol] + 2 Ferricytochrome c [cytosol] + Ubiquinol [cytosol] => 2 H+ [extracellular space] + 2 Ferrocytochrome c C42H53FeN8O6S2 [cytosol] + Ubiquinone [cytosol]

16. CYO1b
   0.5 O2 + 2 Ferrocytochrome c C42H53FeN8O6S2 => H2O + 2 Ferricytochrome c  (cytosol)
   Genes: WP_012177815.1 and WP_012177816.1 and WP_012179050.1 and WP_044027651.1

17. NADH dehydrogenase (demethylmenaquinone-8 & 0 protons)
   2-Demethylmenaquinone 8 + H+ + Nicotinamide adenine dinucleotide - reduced => 2-Demethylmenaquinol 8 + Nicotinamide adenine dinucleotide  (cytosol)
   Genes: WP_012179187.1

18. Thiosulfate Dehydrogenase Demethylmenaquinol 8  periplasm
   2-Demethylmenaquinol 8 [cytosol] + 2 H+ [periplasm] + Thiosulfate [periplasm] => 2-Demethylmenaquinone 8 [cytosol] + 2 H+ [cytosol] + Hydrogen sulfide [periplasm] + Sulfite [periplasm]

Genes: WP_012177815.1, WP_012177816.1, WP_012179050.1, WP_044027651.1, WP_012179349.1, WP_012179350.1, WP_012177308.1, WP_012178195.1, WP_012178961.1, WP_012178639.1, WP_012177625.1, WP_012179187.1, WP_012179644.1, WP_012177906.1, WP_044027656.1, WP_012178339.1, WP_012178340.1, WP_044028213.1, WP_012176717.1, WP_012178605.1, WP_012179315.1, WP_012179724.1, WP_012180096.1

Subsystem: Oxidative Phosphorylation